Organism: Algoriphagus machipongonensis. Proteins placed by automatic annotation (unreviewed entries).

Sub-pathway: UDP-alpha-D-glucuronate from UDP-alpha-D-glucose
Step 1 of 1: UDP-glucose 6-dehydrogenase (EC 1.1.1.22). Genes: ALPR1_09990 (A3HRR9), ALPR1_09995 (A3HRS0), ALPR1_09178 (A3I1X0)
  UDP-alpha-D-glucose + 2 NAD(+) + H2O = UDP-alpha-D-glucuronate + 2 NADH + 3 H(+) [RHEA:23596]

Pathway: UDP-alpha-D-glucuronate biosynthesis (nucleotide-sugar biosynthesis) in Algoriphagus machipongonensis.
